A KEGG organism pathway
Organism: Streptomyces rimosus (Prokaryotes > Bacteria > Actinomycetota > Streptomyces)
Projected from a reference pathway through KEGG orthologs, so not all of it need apply to this organism.

[Reaction sequence 1]
1) D-Glucose 1-phosphate => dTDP-glucose. dTTP + D-Glucose 1-phosphate <=> Diphosphate + dTDP-glucose (R02328, EC 2.7.7.24). Catalysed by glucose-1-phosphate thymidylyltransferase: CP984_01880, CP984_03695, CP984_10785.
2) dTDP-glucose => dTDP-4-oxo-6-deoxy-D-glucose. dTDP-glucose <=> dTDP-4-oxo-6-deoxy-D-glucose + H2O (R06513, EC 4.2.1.46). Catalysed by dTDP-glucose 4,6-dehydratase: rfbB (CP984_01885), CP984_08335, rfbB (CP984_10780).
3) dTDP-4-oxo-6-deoxy-D-glucose <=> dTDP-4-dehydro-beta-L-rhamnose (R06514, EC 5.1.3.13). Catalysed by dTDP-4-dehydrorhamnose 3,5-epimerase: CP984_01895.
4) dTDP-4-dehydro-beta-L-rhamnose => dTDP-L-rhamnose. dTDP-L-rhamnose + NADP+ <=> dTDP-4-dehydro-beta-L-rhamnose + NADPH + H+ (R02777, EC 1.1.1.133). Catalysed by dTDP-4-dehydrorhamnose reductase: rfbD (CP984_01890).

[Reaction sequence 2 (genes listed for only part of it)]
1) GDP-mannose => GDP-4-dehydro-6-deoxy-D-mannose. GDP-mannose <=> GDP-4-dehydro-6-deoxy-D-mannose + H2O (R00888, EC 4.2.1.47). Catalysed by GDPmannose 4,6-dehydratase: CP984_01795.
2) GDP-4-dehydro-6-deoxy-D-mannose => GDP-4-amino-4,6-dideoxy-alpha-D-mannose. GDP-4-amino-4,6-dideoxy-alpha-D-mannose + 2-Oxoglutarate <=> GDP-4-dehydro-6-deoxy-D-mannose + L-Glutamate (R10460, EC 2.6.1.102). Catalysed by perosamine synthetase: CP984_01730.
3) GDP-4-amino-4,6-dideoxy-alpha-D-mannose => GDP-N-formyl-alpha-D-perosamine. Reaction R12790. No gene is listed for this step.

[Further reactions]
- UDP-glucose => UDP-glucuronate. UDP-glucose + H2O + 2 NAD+ <=> UDP-glucuronate + 2 NADH + 2 H+ (R00286, EC 1.1.1.22). Catalysed by UDPglucose 6-dehydrogenase: CP984_20090, CP984_24825.
- N-Acetyl-D-mannosamine 6-phosphate <=> N-Acetylneuraminate 9-phosphate. N-Acetylneuraminate 9-phosphate + Orthophosphate <=> N-Acetyl-D-mannosamine 6-phosphate + Phosphoenolpyruvate + H2O (R04435, EC 2.5.1.56). Catalysed by N-acetylneuraminate synthase: CP984_14855.
- UDP-N-acetyl-alpha-D-glucosamine => UDP-N-acetyl-2-amino-2-deoxy-D-glucuronate. UDP-N-acetyl-alpha-D-glucosamine + 2 NAD+ + H2O <=> UDP-N-acetyl-2-amino-2-deoxy-D-glucuronate + 2 NADH + 2 H+ (R00421, EC 1.1.1.136). Catalysed by UDP-N-acetyl-D-glucosamine dehydrogenase: CP984_22615.
- N-Acetyl-D-mannosamine => N-Acetylneuraminate. N-Acetylneuraminate + Orthophosphate <=> N-Acetyl-D-mannosamine + Phosphoenolpyruvate + H2O (R01804, EC 2.5.1.56). Catalysed by N-acetylneuraminate synthase: CP984_14855.
- UDP-N-acetyl-alpha-D-glucosamine <=> UDP-N-acetyl-D-mannosamine (R00420, EC 5.1.3.14). Catalysed by UDP-N-acetylglucosamine 2-epimerase (non-hydrolysing): CP984_35065.
- D-Glucose 1-phosphate <=> UDP-glucose. UTP + D-Glucose 1-phosphate <=> Diphosphate + UDP-glucose (R00289, EC 2.7.7.9). Catalysed by UTP--glucose-1-phosphate uridylyltransferase: galU (CP984_23945).
- N-Acetyl-alpha-D-glucosamine 1-phosphate => UDP-N-acetyl-alpha-D-glucosamine. UTP + N-Acetyl-alpha-D-glucosamine 1-phosphate <=> Diphosphate + UDP-N-acetyl-alpha-D-glucosamine (R00416, EC 2.7.7.23). Catalysed by bifunctional UDP-N-acetylglucosamine pyrophosphorylase / glucosamine-1-phosphate N-acetyltransferase: glmU (CP984_24375).

[Other genes on the map]
- CP984_21335: UDP-glucose 4-epimerase [K01784; EC 5.1.3.2]
- galE (CP984_24295): UDP-glucose 4-epimerase GalE [K01784; EC 5.1.3.2]
- CP984_38205: mannose-6-phosphate isomerase [K01809; EC 5.3.1.8]
- manA (CP984_24990): mannose-6-phosphate isomerase, class I [K01809; EC 5.3.1.8]
- CP984_14685: phosphomannomutase [K01840; EC 5.4.2.8]
- CP984_24975: phosphomannomutase [K01840; EC 5.4.2.8]

[Compounds on the reference map, across all species]
UDP-glucose; UDP-N-acetyl-alpha-D-glucosamine; UDP-alpha-D-galactose; D-Fructose 6-phosphate; GDP-mannose; D-Glucose 1-phosphate; CMP-N-acetylneuraminate; UDP-glucuronate; UDP-N-acetyl-D-galactosamine; N-Acetylneuraminate; D-Mannose 6-phosphate; GDP-L-fucose; CDP-glucose; UDP-D-galacturonate; D-Mannose 1-phosphate; N-Acetyl-D-mannosamine; dTDP-4-dehydro-beta-L-rhamnose; dTDP-glucose; UDP-N-acetyl-D-mannosamine; CDP-4-dehydro-6-deoxy-D-glucose; GDP-4-dehydro-6-deoxy-D-mannose; CDP-abequose; UDP-L-iduronate; GDP-6-deoxy-D-talose; GDP-6-deoxy-D-mannose; dTDP-6-deoxy-beta-L-talose; dTDP-L-rhamnose; CDP-3,6-dideoxy-D-glucose; CDP-3,6-dideoxy-D-mannose; UDP-alpha-D-galactofuranose; dTDP-4-amino-4,6-dideoxy-D-glucose; CDP-4-dehydro-3,6-dideoxy-D-glucose; dTDP-4-amino-4,6-dideoxy-D-galactose; N-Acetyl-alpha-D-glucosamine 1-phosphate; UDP-N-acetyl-2-amino-2-deoxy-D-glucuronate; UDP-2-acetamido-4-dehydro-2,6-dideoxyglucose; UDP-2-acetamido-4-amino-2,4,6-trideoxy-alpha-D-glucose; dTDP-4-acetamido-4,6-dideoxy-D-glucose; UDP-N-acetyl-D-mannosaminouronate; dTDP-D-fucose; dTDP-4-oxo-6-deoxy-D-glucose; dTDP-3-oxo-6-deoxy-D-glucose; dTDP-3-amino-3,6-dideoxy-D-glucose; UDP-N-acetyl-D-galactosaminuronic acid; CDP-4-dehydro-3,6-dideoxy-D-glucose epimer; CDP-ascarylose; UDP-2,3-diacetamido-2,3-dideoxy-alpha-D-glucuronate; UDP-2,3-diacetamido-2,3-dideoxy-alpha-D-mannuronate; UDP-2-acetamido-2,6-dideoxy-beta-L-arabino-hexos-4-ulose; dTDP-3-amino-3,6-dideoxy-alpha-D-galactopyranose; dTDP-3-dehydro-6-deoxy-alpha-D-galactopyranose; UDP-4-amino-4,6-dideoxy-N-acetyl-beta-L-altrosamine; UDP-2,4-bis(acetamido)-2,4,6-trideoxy-beta-L-altropyranose; 2,4-Bis(acetamido)-2,4,6-trideoxy-beta-L-altropyranose; Pseudaminic acid; CMP-pseudaminic acid; dTDP-3-acetamido-3,6-dideoxy-alpha-D-galactopyranose; UDP-2-acetamido-3-amino-2,3-dideoxy-alpha-D-glucuronate; UDP-2-acetamido-2-deoxy-alpha-D-ribo-hex-3-uluronate; dTDP-4-acetamido-4,6-dideoxy-alpha-D-galactose; GDP-4-dehydro-3,6-dideoxy-alpha-D-mannose; GDP-beta-L-colitose; GDP-4-amino-4,6-dideoxy-alpha-D-mannose; GDP-4-acetamido-4,6-dideoxy-alpha-D-mannose; dTDP-alpha-D-fucofuranose; UDP-2-acetamido-2,6-dideoxy-beta-L-talose; UDP-2-acetamido-2,6-dideoxy-beta-L-lyxo-4-hexulose; UDP-N-acetyl-beta-L-fucosamine; UDP-2-acetamido-2-deoxy-alpha-D-galacturonamide; UDP-2,3-dideoxy-2-acetamido-3-acetamidino-alpha-D-mannuronic acid; UDP-2-acetamido-4-(D-alanylamino)-2,4,6-trideoxy-alpha-D-glucopyranose; UDP-2-acetamido-4-(D-alanylamino)-2,4,6-trideoxy-alpha-D-mannopyranose; 2-Acetamido-4-(D-alanylamino)-2,4,6-trideoxy-D-mannopyranose; 5-N-Acetyl-7-N-(D-alanyl)-legionaminic acid; CMP-5-N-acetyl-7-N-(D-alanyl)-legionaminic acid; UDP-2,4-diacetamido-2,4,6-trideoxy-beta-L-idose; UDP-2,4-diacetamido-2,4,6-trideoxy-beta-L-gulose; 2,4-Diacetamido-2,4,6-trideoxy-beta-L-gulose; 5,7-Diacetamido-3,5,7,9-tetradeoxy-L-glycero-D-galacto-non-2-ulosonic acid; CMP-5,7-diacetamido-3,5,7,9-tetradeoxy-L-glycero-D-galacto-non-2-ulosonic acid; dTDP-3-acetamido-3,6-dideoxy-alpha-D-glucose; UDP-2-acetamido-2,6-dideoxy-beta-L-mannose; UDP-2-acetamido-2,6-dideoxy-beta-L-glucose; UDP-2-acetamido-2,6-dideoxy-alpha-D-galactose; UDP-2-acetamido-2,6-dideoxy-alpha-D-glucose; UDP-2,6-dideoxy-2-acetamidino-beta-L-galactose; UDP-4-amino-4,6-dideoxy-N-acetyl-beta-L-idosamine; GDP-N-formyl-alpha-D-perosamine; UDP-2-acetamido-4-amino-2,4,6-trideoxy-D-galactose; UDP-2-acetamido-2-deoxy-L-altruronic acid

Name of this pathway: O-Antigen nucleotide sugar biosynthesis - Streptomyces rimosus
KEGG pathway srim00541
Class: Metabolism > Glycan biosynthesis and metabolism

The O-antigen is a repetitive glycan polymer with a repeat unit of two to six sugar residues, and comprises the outermost and immunogenic domain of the lipopolysaccharide (map00540). Most of the sugar residues are derived from nucleotide sugars and the genes for their biosynthesis seem to be well conserved among Gram-negative bacterial species. They include UDP-sugars synthesized from Glc-1P via UDP-Glc or from GlcNAc-1P via UDP-GlcNAc, GDP-sugars synthesized from Fru-6P via GDP-Man, and dTDP-sugars and CDP-sugars synthesized from Glc-1P via dTDP-Glc and CDP-Glc, respectively. CMP-sugars are also synthesized from UDP-GlcNAc. The O-antigen nucleotide sugar biosynthesis genes often form gene clusters with glycosyltransferase genes and other processing genes such as for translocation and polymerization.

[Modules complete in this genome]
- dTDP-L-Rha biosynthesis, Glc-1P => dTDP-L-Rha (M00793)
- GDP-D-Rha4N biosynthesis, Fru-6P => GDP-D-Rha4N (M01006)

[Related pathways]
- Amino sugar and nucleotide sugar metabolism
